Pathway: Nucleotide excision repair - Hoylesella enoeca
KEGG pathway peo03420
Organism: Hoylesella enoeca (Prokaryotes > Bacteria > Bacteroidota > Hoylesella)
The steps and any description are KEGG's general ones. This genome's genes are matched to them by orthology.
Class: Genetic Information Processing > Replication and repair

## Genes
- AS203_09790: transcription-repair coupling factor [K03723; EC 5.6.2.4]
- AS203_09045: ABC-ATPase UvrA [K03701]
- AS203_02450: ABC-ATPase UvrA [K03701]
- AS203_04810: excinuclease ABC subunit B [K03702]
- AS203_11925: excinuclease ABC subunit C [K03703]
- AS203_02555: ATP-binding protein [K03657; EC 5.6.2.4]
- AS203_02775: ATP-dependent DNA helicase [K03657; EC 5.6.2.4]
- AS203_11830: DNA polymerase I [K02335; EC 2.7.7.7]
- AS203_07085: DNA ligase [K01972; EC 6.5.1.2]
